Protein lipoylation via endogenous pathway in Flavobacterium sediminis

Class: Protein modification. Proteins placed by automatic annotation (unreviewed entries).

Sub-pathway: protein N(6)-(lipoyl)lysine from octanoyl-[acyl-carrier-protein]
Step 1 of 2: lipoyl(octanoyl) transferase (EC 2.3.1.181). Genes: lipB (DI487_10705, A0A2U8QVT8)
  octanoyl-[ACP] + L-lysyl-[protein] = N(6)-octanoyl-L-lysyl-[protein] + holo-[ACP] + H(+) [RHEA:17665]
Step 2 of 2: lipoyl synthase (EC 2.8.1.8). Genes: lipA (DI487_10925, A0A2U8QWQ0)
  [[Fe-S] cluster scaffold protein carrying a second [4Fe-4S](2+) cluster] + N(6)-octanoyl-L-lysyl-[protein] + 2 oxidized [2Fe-2S]-[ferredoxin] + 2 S-adenosyl-L-methionine + 4 H(+) = [[Fe-S] cluster scaffold protein] + N(6)-[(R)-dihydrolipoyl]-L-lysyl-[protein] + 4 Fe(3+) + 2 hydrogen sulfide + 2 5'-deoxyadenosine + 2 L-methionine + 2 reduced [2Fe-2S]-[ferredoxin] [RHEA:16585]
